One subsystem of Gut microbiome atlas model msp_1435, a genome-scale metabolic model of unclassified Clostridiales 2 (metagenomic species pangenome msp_1435): 5 reactions.
The model file names no subsystems; reactions are grouped by the subsystem or pathway that their identifiers have in BiGG, VMH, KEGG or MetaCyc, so a group may be only a fragment of its pathway.

reaction | equation | compartment | EC | gene rule | PMID
N-[(R)-4'-Phosphopantothenoyl]-L-cysteine carboxy-lyase | H+ + (R)-4'-Phosphopantothenoyl-L-cysteine => CO2 + Phosphopantetheine | cytosol | 4.1.1.36 | - | -
ATP:pantetheine-4'-phosphate adenylyltransferase | ATP + Phosphopantetheine <=> PPi + Dephospho-CoA | cytosol | 2.7.7.3 | - | -
ATP:dephospho-CoA 3'-phosphotransferase | ATP + Dephospho-CoA => ADP + CoA | cytosol | 2.7.1.24 | - | -
CoA:apo-[acyl-carrier-protein] pantetheinephosphotransferase | CoA + apo-ACP => Adenosine 3-5-bisphosphate + ACP | cytosol | 2.7.8.7 | - | -
ATP:pantothenate 4'-phosphotransferase | ATP + PAN => ADP + 4-phosphopantothenate | cytosol | 2.7.1.33 | - | -

Subsystem: Pantothenate and CoA biosynthesis